Chromatin organisation > post-translational histone modification > PRC1 bifunctional histone ubiquitination and methylation reader complex > associated factors
Chara braunii, MapMan bin assignment (PLAZA 5.0)

Identifier: 12.3.6.2
Parent bin: Chromatin organisation > post-translational histone modification > PRC1 bifunctional histone ubiquitination and methylation reader complex
Child terms with annotated genes: Chromatin organisation > post-translational histone modification > PRC1 bifunctional histone ubiquitination and methylation reader complex > associated factors > methylation reader (SHL/EBS) (1); Chromatin organisation > post-translational histone modification > PRC1 bifunctional histone ubiquitination and methylation reader complex > associated factors > methylation reader (Alfin) (1)

Chromatin organisation > post-translational histone modification > PRC1 bifunctional histone ubiquitination and methylation reader complex > associated factors > methylation reader (SHL/EBS) (1):
CBR_g22237

Chromatin organisation > post-translational histone modification > PRC1 bifunctional histone ubiquitination and methylation reader complex > associated factors > methylation reader (Alfin) (1):
CBR_g40795
